UMP biosynthesis via salvage pathway in Azonexus hydrophilus

Class: Pyrimidine metabolism. Proteins placed by automatic annotation (unreviewed entries).

Sub-pathway: UMP from uracil
Step 1 of 1: uracil phosphoribosyltransferase (EC 2.4.2.9). Genes: upp (BJN45_15195, A0A1R1I1J6)
  UMP + diphosphate = 5-phospho-alpha-D-ribose 1-diphosphate + uracil [RHEA:13017]
